L-lysine biosynthesis via DAP pathway in Thiopseudomonas alkaliphila

Class: Amino-acid biosynthesis. Proteins placed by automatic annotation (unreviewed entries).

Sub-pathway: (S)-tetrahydrodipicolinate from L-aspartate
Step 1 of 4: aspartate kinase (EC 2.7.2.4). Genes: AKN88_02340 (A0A0K1XBY4)
  L-aspartate + ATP = 4-phospho-L-aspartate + ADP [RHEA:23776]
Step 2 of 4: aspartate-semialdehyde dehydrogenase (EC 1.2.1.11). Genes: asd (AKN88_00390, A0A0K1XBN4)
  L-aspartate 4-semialdehyde + phosphate + NADP(+) = 4-phospho-L-aspartate + NADPH + H(+) [RHEA:24284]
Step 3 of 4: 4-hydroxy-tetrahydrodipicolinate synthase (EC 4.3.3.7). Genes: dapA (AKN88_02480, A0A0K1XC66)
  L-aspartate 4-semialdehyde + pyruvate = (2S,4S)-4-hydroxy-2,3,4,5-tetrahydrodipicolinate + H2O + H(+) [RHEA:34171]
Step 4 of 4: 4-hydroxy-tetrahydrodipicolinate reductase (EC 1.17.1.8). Genes: dapB (AKN88_09045, A0A0K1XFW4)
  (S)-2,3,4,5-tetrahydrodipicolinate + NADP(+) + H2O = (2S,4S)-4-hydroxy-2,3,4,5-tetrahydrodipicolinate + NADPH + H(+) [RHEA:35331]
  (S)-2,3,4,5-tetrahydrodipicolinate + NAD(+) + H2O = (2S,4S)-4-hydroxy-2,3,4,5-tetrahydrodipicolinate + NADH + H(+) [RHEA:35323]

Sub-pathway: DL-2,6-diaminopimelate from (S)-tetrahydrodipicolinate
Step 1 of 1: diaminopimelate dehydrogenase (EC 1.4.1.16). Genes: AKN88_04495 (A0A0K1XDN9)
  meso-2,6-diaminopimelate + NADP(+) + H2O = (S)-2-amino-6-oxoheptanedioate + NH4(+) + NADPH + H(+) [RHEA:13561]

Sub-pathway: L-lysine from DL-2,6-diaminopimelate
Step 1 of 1: diaminopimelate decarboxylase (EC 4.1.1.20). Genes: lysA (AKN88_03825, A0A0K1XDB2)
  meso-2,6-diaminopimelate + H(+) = L-lysine + CO2 [RHEA:15101]
